L-threonine degradation via oxydo-reductase pathway in Arsukibacterium tuosuense

Class: Amino-acid degradation. Proteins placed by automatic annotation (unreviewed entries).

Sub-pathway: glycine from L-threonine
Step 1 of 2: L-threonine 3-dehydrogenase (EC 1.1.1.103). Genes: tdh (SAMN06297280_3215, A0A285JAA7)
  L-threonine + NAD(+) = (2S)-2-amino-3-oxobutanoate + NADH + H(+) [RHEA:13161]
Step 2 of 2: glycine C-acetyltransferase (EC 2.3.1.29). Genes: kbl (SAMN06297280_3214, A0A285JAG9)
  glycine + acetyl-CoA = (2S)-2-amino-3-oxobutanoate + CoA [RHEA:20736]
